A KEGG organism pathway
Organism: Pseudoalteromonas tetraodonis (Prokaryotes > Bacteria > other Gammaproteobacteria > Pseudoalteromonas)
Genes are placed on KEGG's reference pathway by orthology. The organism may not use every step.

## Genes
- flgA (PTET_a1001): flagellar basal body P-ring formation protein FlgA [K02386]
- flgA (PTET_a2599): flagellar basal body P-ring formation protein FlgA [K02386]
- flgB (PTET_a1002): flagellar basal-body rod protein FlgB [K02387]
- flgB (PTET_a2596): flagellar basal-body rod protein FlgB [K02387]
- flgC (PTET_a1003): flagellar basal-body rod protein FlgC [K02388]
- flgC (PTET_a2595): flagellar basal-body rod protein FlgC [K02388]
- flgD (PTET_a1004): flagellar basal-body rod modification protein FlgD [K02389]
- flgD (PTET_a2594): flagellar basal-body rod modification protein FlgD [K02389]
- flgE (PTET_a1005): flagellar hook protein FlgE [K02390]
- flgE (PTET_a2592): flagellar hook protein FlgE [K02390]
- flgF (PTET_a1006): flagellar basal-body rod protein FlgF [K02391]
- flgF (PTET_a2591): flagellar basal-body rod protein FlgF [K02391]
- flgG (PTET_a1007): flagellar basal-body rod protein FlgG [K02392]
- flgG (PTET_a2590): flagellar basal-body rod protein FlgG [K02392]
- flgH (PTET_a1008): flagellar L-ring protein FlgH [K02393]
- flgH (PTET_a2589): flagellar L-ring protein FlgH [K02393]
- flgI (PTET_a1009): flagellar P-ring protein FlgI [K02394]
- flgI (PTET_a2588): flagellar P-ring protein FlgI [K02394]
- flgJ (PTET_a1010): peptidoglycan hydrolase FlgJ [K02395]
- flgJ (PTET_a2587): peptidoglycan hydrolase FlgJ [K02395]
- flgK (PTET_a1011): flagellar hook-associated protein 1 [K02396]
- flgK (PTET_a2586): flagellar hook-associated protein 1 [K02396]
- flgL (PTET_a1012): flagellar hook-associated protein 3 FlgL [K02397]
- flgL (PTET_a2585): flagellar hook-associated protein 3 FlgL [K02397]
- flhA (PTET_a1033): flagellar biosynthesis protein FlhA [K02400]
- flhA (PTET_a2554): flagellar biosynthesis protein FlhA [K02400]
- flhB (PTET_a1032): flagellar biosynthetic protein FlhB [K02401]
- flhB (PTET_a2555): flagellar biosynthetic protein FlhB [K02401]
- fliA (PTET_a1021): RNA polymerase sigma factor FliA [K02405]
- fliA (PTET_a2551): RNA polymerase sigma factor FliA [K02405]
- fliC (PTET_a1015): flagellin [K02406]
- fliC (PTET_a2581): flagellin [K02406]
- fliC (PTET_a2583): flagellin [K02406]
- fliD (PTET_a1016): flagellar hook-associated protein 2 [K02407]
- fliD (PTET_a2579): flagellar hook-associated protein 2 [K02407]
- fliE (PTET_a1036): flagellar hook-basal body complex protein FliE [K02408]
- fliE (PTET_a2572): flagellar hook-basal body complex protein FliE [K02408]
- fliF (PTET_a1037): flagellar M-ring protein FliF [K02409]
- fliF (PTET_a2571): flagellar M-ring protein FliF [K02409]
- fliG (PTET_a1039): flagellar motor switch protein FliG [K02410]
- fliG (PTET_a2570): flagellar motor switch protein FliG [K02410]
- fliH (PTET_a2569): flagellar assembly protein FliH [K02411]
- fliI (PTET_a1041): flagellum-specific ATP synthase [K02412; EC 7.4.2.8]
- fliI (PTET_a2568): flagellum-specific ATP synthase [K02412; EC 7.4.2.8]
- fliJ (PTET_a2566): flagellar protein FliJ [K02413]
- fliK (PTET_a1019): flagellar hook-length control protein FliK [K02414]
- fliK (PTET_a2565): flagellar hook-length control protein FliK [K02414]
- fliL (PTET_a0872): flagellar protein FliL [K02415]
- PTET_a1020: flagellar protein FliL [K02415]
- fliL (PTET_a2563): flagellar protein FliL [K02415]
- fliM (PTET_a2562): flagellar motor switch protein FliM [K02416]
- fliN (PTET_a1028): flagellar motor switch protein FliN/FliY [K02417]
- fliN (PTET_a2561): flagellar motor switch protein FliN/FliY [K02417]
- fliO (PTET_a2560): flagellar protein FliO/FliZ [K02418]
- fliP (PTET_a1029): flagellar biosynthetic protein FliP [K02419]
- fliP (PTET_a2559): flagellar biosynthetic protein FliP [K02419]
- PTET_a1030: hypothetical protein [K02420]
- fliQ (PTET_a2557): flagellar biosynthetic protein FliQ [K02420]
- fliR (PTET_a1031): flagellar biosynthetic protein FliR [K02421]
- fliR (PTET_a2556): flagellar biosynthetic protein FliR [K02421]
- fliS (PTET_a1017): flagellar secretion chaperone FliS [K02422]
- fliS (PTET_a2577): flagellar secretion chaperone FliS [K02422]
- motA (PTET_a0771): chemotaxis protein MotA [K02556]
- motA (PTET_a1023): chemotaxis protein MotA [K02556]
- motA (PTET_a2545): chemotaxis protein MotA [K02556]
- motB (PTET_a0772): chemotaxis protein MotB [K02557]
- motB (PTET_a1025): chemotaxis protein MotB [K02557]
- motB (PTET_a2544): chemotaxis protein MotB [K02557]
- rpoD (PTET_a3136): RNA polymerase primary sigma factor [K03086]
- rpoN (PTET_a0424): RNA polymerase sigma-54 factor [K03092]
- flrA (PTET_a2576): sigma-54 dependent transcriptional regulator, flagellar regulatory protein [K10941]
- PTET_a3226: hypothetical protein [K21217]
- PTET_a1034: hypothetical protein [K21218]
- PTET_a2464: hypothetical protein [K21218]

This pathway is Flagellar assembly - Pseudoalteromonas tetraodonis.
KEGG pathway ptd02040
Class: Cellular Processes > Cell motility
